Acetyl-CoA biosynthesis in Legionella clemsonensis

Class: Metabolic intermediate biosynthesis. Proteins placed by automatic annotation (unreviewed entries).

Sub-pathway: acetyl-CoA from acetate
Step 1 of 2: acetate kinase (EC 2.7.2.1). Genes: ackA (clem_06505, A0A222P1Z3)
  acetate + ATP = acetyl phosphate + ADP [RHEA:11352]
Step 2 of 2: phosphate acetyltransferase (EC 2.3.1.8). Genes: pta (clem_06510, A0A222P1Z6)
  acetyl-CoA + phosphate = acetyl phosphate + CoA [RHEA:19521]
